IgSF CAM signaling - Clupea harengus (Atlantic herring) (part 1 of 2)
KEGG pathway char04517
Organism: Clupea harengus (Atlantic herring) (Eukaryotes > Animals > Fishes > other Teleostei)
The steps and any description are KEGG's general ones. This genome's genes are matched to them by orthology.

[Interactions and regulation (reference wiring, genes placed by orthology)]
  nrcama/nrcamb binds nrcama/nrcamb.
  nrcama/nrcamb activates the complex of nrp2b/nrp2a + plxna3 group (plxna3, plxna1a, plxna4, plxna2, plxna1b, 116220473 [PLXNA]), ank2a group (ank2a, ank3b, ank3a, 105907238 [ANK2]), ezrb/ezra and kcnq3.
  ank2a group binds sptbn5 group (sptbn5, sptbn1, sptbn4b, sptbn4a, sptan1, sptbn2, 105890945 [SPTBN1_4_5], 105901494 [SPTBN1_4_5]).
  ezrb/ezra binds actb1/actb2.
  f11r.1/105892779 [F11R] binds f11r.1/105892779 [F11R].
  f11r.1/105892779 [F11R] activates afdna, rapgef6/rapgef2a/rapgef2b, the complex of pard3aa + pard6ga group (pard6ga, pard6b, pard6a, pard6gb) + prkci and tjp1b group (tjp1b, tjp1a, tjp2b, tjp2a).
  rapgef6/rapgef2a/rapgef2b activates rap1aa/105901888 [RAP1A]/105892499 [RAP1B].
  afdna activates rap1aa/105901888 [RAP1A]/105892499 [RAP1B].
  nfasca/nfascb binds nrcama/nrcamb.
  cntn1b/cntn1a/cntn2 binds nrcama/nrcamb.
  gldn binds nrcama/nrcamb.
  ntn1b/ntn1a/ntn2 binds dcc.
  dcc activates ptk2aa/ptk2ab/122129975 [PTK2], nck1b/nck1a, pak1 and plcg1 group (plcg1, plcg2, 122130602 [PLCG1], 105900725 [PLCG2]).
  ptk2aa/ptk2ab/122129975 [PTK2] activates fynb/fyna/src.
  fynb/fyna/src activates rhoac group (rhoac, rhoaa, rhoab, rhocb, rhoca, 105904931 [RHOA]).
  plcg1 group activates D-myo-Inositol 1,4,5-trisphosphate.
  pak1 activates cdc42 group (cdc42, cdc42l, 105892051 [CDC42], 105906845 [CDC42]) and rac1a/122130579 [RAC1].
  nck1b/nck1a activates cdc42 group and rac1a/122130579 [RAC1].
  ntn1b/ntn1a/ntn2 binds the complex of unc5db group (unc5db, unc5b, unc5ca, unc5a, unc5cb) + dcc.
  The complex of unc5db group + dcc activates ptpn11a/ptpn11b.
  src activates the complex of unc5db group + dcc by phosphorylation.
  ptk2aa/ptk2ab/122129975 [PTK2] activates the complex of unc5db group + dcc by phosphorylation.
  itga5 group (itga5, itgb3a, 105895850 [ITGA5], 105888812 [ITGB3]) binds f11r.1/105892779 [F11R].
  105895766 [ITGAL] group (105895766 [ITGAL], 105897349 [ITGAL], 105905690 [ITGAL], 105907972 [ITGB2], 105908045 [ITGB2]) binds f11r.1/105892779 [F11R].
  jam2a group (jam2a, jam2b, jam3a, jam3b) binds jam2a/jam2b.
  jam2a/jam2b activates the complex of pard3aa + pard6ga group + prkci and tjp1b group.
  itga4/105893900 [ITGB1] binds jam2a/jam2b.
  jam2a group binds jam3a/jam3b.
  jam3a/jam3b activates the complex of pard3aa + pard6ga group + prkci and tjp1b group.
  vsig8b/cxadr binds jam3a/jam3b.
  105890756 [ITGAM] group (105890756 [ITGAM], 105892666 [ITGAM], 105901289 [ITGAM], 105909087 [ITGAM], 105909088 [ITGAM], 105909093 [ITGAM], 122128494 [ITGAM], 105907972 [ITGB2], 105908045 [ITGB2]) binds jam3a/jam3b.
  l1cama binds l1cama.
  l1cama activates kdr, fgfr1a/fgfr1b, the complex of nrp1a + plxna3 group, ank2a group, ezrb/ezra and map2.
  map2 binds tuba7l group (tuba7l, tuba5, tuba8l2, tubb5, tubb2, tubb2b, tubb1, tubb4ba, tubb4bl, si:ch211-114n24.6, 105891352 [TUBA], 105891559 [TUBA], 105891560 [TUBA], 105891561 [TUBA], 105901577 [TUBA], 105901593 [TUBA], 105901623 [TUBA], 105901645 [TUBA], 105906822 [TUBA], 105906823 [TUBA], 105912193 [TUBA], 105912194 [TUBA], 105912195 [TUBA], 116223838 [TUBA], 122128532 [TUBA], 122131143 [TUBA], 122132751 [TUBA], zgc:65894, 105892060 [TUBB], 105892839 [TUBB], 105893212 [TUBB], 105893757 [TUBB], 105893764 [TUBB], 105896635 [TUBB], 105906532 [TUBB]).
  cntn1b/cntn1a/cntn2 binds l1cama.
  gldn binds nfasca/nfascb.
  nfasca/nfascb activates ank2a group, ezrb/ezra and scn8aa/scn8ab.
  slit1a/slit2 binds robo1 group (robo1, robo2, 105901022 [ROBO1], 105901021 [ROBO2]).
  robo1 group activates arhgap4b group (arhgap4b, srgap2, srgap3, srgap1a, srgap1b) and abl1.
  robo1 group inhibits akt3b group (akt3b, akt2, akt1, akt3a, 105907254 [AKT]).
  abl1 inhibits ctnnb1/105890386 [CTNNB1] by phosphorylation.
  ctnnb1/105890386 [CTNNB1] binds 105900637 [CDH2]/105907106 [CDH2].
  arhgap4b group inhibits cdc42 group and rhoac group.
  akt3b group inhibits gsk3ba/105911913 [GSK3B] by phosphorylation.
  gsk3ba/105911913 [GSK3B] inhibits ctnnb1/105890386 [CTNNB1] by phosphorylation.
  robo3/105903757 [ROBO3] activates robo1 group.
  105907972 [ITGB2]/105908045 [ITGB2] binds jam3a/jam3b.
  itga5 group binds jam3a/jam3b.
  igsf5a binds igsf5a.
  igsf5a activates magi1b/105898963 [AIP3].
  jam3a/jam3b binds vsig8b/cxadr.
  vsig8b/cxadr activates tjp1b/tjp1a, mpdz/si:dkey-92j12.5, magi1b/105898963 [AIP3] and rapgef6.
  magi1b/105898963 [AIP3] activates rap1aa/105901888 [RAP1A]/105892499 [RAP1B].
  rapgef6 activates rap1aa/105901888 [RAP1A]/105892499 [RAP1B].
  vsig8b/cxadr binds vsig8b/cxadr.
  nrcama/nrcamb binds nfasca/nfascb.
  The complex of cntnap1 + cntn1b/cntn1a binds nfasca/nfascb.
  slit2 binds robo2/105901021 [ROBO2].
  robo2/105901021 [ROBO2] inhibits nck1b/nck1a.
  robo2/105901021 [ROBO2] activates arhgap4b group.
  arhgap4b group inhibits the complex of myh9b group (myh9b, myh11b, myh10, myh11a, myh9a, 105898778 [MYH9s]) + myl12.1 group (myl12.1, myl12.2, myl9b, zgc:153867).
  nck1b/nck1a activates the complex of wasla + pak4 group (pak4, pak6, pak1, pak2b, pak2a, pak5, 105909558 [PAK6], 105904394 [PAK3]).
  The complex of wasla + pak4 group activates actb1/actb2.
  nphs1 activates nck1b/nck1a.
  esama/esamb binds esama/esamb.
  esama/esamb activates magi1b/105898963 [AIP3].
  clmpb/clmpa binds clmpb/clmpa.
  clmpb/clmpa activates tjp1b/tjp1a.
  cntn1b/cntn1a binds cntn1b/cntn1a.
  cntn1b/cntn1a activates epb41l3b group (epb41l3b, epb41l3a, epb41l2, si:dkey-178k16.1, 105909843 [EPB41L1_2_3]) and fynb/fyna.
  epb41l3b group binds sptan1/sptbn2.
  nfasca/nfascb binds cntn1b/cntn1a.
  l1cama binds cntn1b/cntn1a.
  nrcama/nrcamb binds cntn1b/cntn1a.
  ptprz1b/ptprz1a binds cntn1b/cntn1a.
  cntn2 binds cntn2.
  cntn2 activates epb41l3b group, kcna1b group (kcna1b, kcna1a, kcna2b, kcna4, kcna6a, 105907792 [KCNA2], 105912408 [KCNA6]) and lyn/105894736 [LYN]/116224366 [LYN].
  cntnap1 activates cntn1b/cntn1a.
  slit2 binds the complex of robo1/105901022 [ROBO1] + robo4.
  The complex of robo1/105901022 [ROBO1] + robo4 activates unc5db group, cdc42 group, pxnb/pxna and git1.
  unc5db group inhibits kdr.
  git1 inhibits arf6a/122132131 [ARF6].
  arf6a/122132131 [ARF6] activates rac1a/122130579 [RAC1].
  pxnb/pxna inhibits arf6a/122132131 [ARF6].
  cdc42 group activates baiap2b/baiap2a/zgc:158689.
  baiap2b/baiap2a/zgc:158689 indirectly activates actb1/actb2.
  ptprda group (ptprda, ptprdb, ptprfa, ptprsa, ptprsb) binds ptprda group.
  ptprda group activates ppfia3 group (ppfia3, ppfia1, ppfia4, ppfia2), the complex of caskin1/caskin2b/si:dkeyp-9d4.3 + caska and trioa.
  ppfia3 group activates erc1b/erc1a, rims1a/rims1b, git1 and grip1/grip2b/grip2a.
  trioa activates rhoac group and rac1a/122130579 [RAC1].
  lrfn5a/lrfn5b binds ptprda group.
  lrrc4ba/105891169 [LRRC4B] binds ptprda group.
  lrrc4cb/lrrc4ca binds ptprfa.
  ncam2a group (ncam2a, ncam1a, ncam1b, ncam2b) binds cntn2.
  l1cama binds cntn2.
  nrcama/nrcamb binds cntn2.
  appa/appb binds cntn2.
  ptprz1b/ptprz1a binds cntn2.
  cntnap2a/cntnap2b activates cntn2.
  nphs1 binds nphs1 and kirrel1b group (kirrel1b, kirrel3b, kirrel2, kirrel1a).
  kirrel1b group activates cd2ap, tjp1b/tjp1a, nck1b/nck1a, the complex of pard3aa + pard6ga group + prkci and caska.
  nck1b/nck1a indirectly activates wasla.
  wasla indirectly activates arpc5la group (arpc5la, arpc5b, arpc5lb, arpc4l, arpc3, arpc1a, arpc1b, actr3b, actr2a, actr2b, arpc2, 122132603 [ARPC5], 105897901 [ARPC4], zgc:86896, 105900701 [ACTR3], zgc:101810).
  arpc5la group activates actb1/actb2.
  tjp1b/tjp1a indirectly activates magi1b group (magi1b, magi2b, magi2a, 105898963 [AIP3]).
  magi1b group activates actb1/actb2.
  cd2ap indirectly activates nphs2.
  nphs2 activates trpc6a and actb1/actb2.
  nphs1 activates cd2ap, tjp1b/tjp1a and the complex of pard3aa + pard6ga group + prkci.
  kirrel1b group binds nphs1 and kirrel1b group.
  ntrk3a/ntrk3b binds ptprsa/ptprsb.
  ptprsa/ptprsb activates ctnnb1/105890386 [CTNNB1] by dephosphorylation.
  ctnnb1/105890386 [CTNNB1] binds 105892895 [CDH1]/105904217 [CDH1]/105906549 [CDH1].
  lrrtm4l2 group (lrrtm4l2, lrrtm4l1, 105904067 [LRRTM4], 105908534 [LRRTM4]) binds ptprsa/ptprsb.
  slitrk1 group (slitrk1, slitrk5b, slitrk5, slitrk6, slitrk2) binds ptprsa/ptprsb.
  il1rapl1b/105912533 [IL1RAPL] binds ptprda/ptprdb.
  ptprda/ptprdb activates mtss2b group (mtss2b, mtss1, mtss1la, 105899269 [MTSS1], 105909052 [MTSS1]).
  105909293 [IL1RAP] binds ptprda/ptprdb.
  nlgn3b group (nlgn3b, nlgn4xb, nlgn2b, nlgn2a, nlgn3a, nlgn1, 105889605 [NLGN]) binds ptprda/ptprdb.
  rhoaa group (rhoac, rhoaa, rhoab, rhocb, rhoca, rac1a, 105904931 [RHOA], 122130579 [RAC1]) indirectly activates ptk2aa/ptk2ab/122129975 [PTK2], bcar1, pxnb/pxna and mylk5 group (mylk5, mylk4a, mylka, mylk2, mylkb, mylk4b, mylk3, 105905378 [MYLK]).
  rhoaa group activates msna group (msna, msnb, ezrb, ezra, 105911834 [RDX]) and actn1/actn4.
  actn1/actn4 binds actb1/actb2.
  msna group binds actb1/actb2.
  prkcab group (prkcab, prkcaa, prkcba, prkcg, 105899995 [PRKCB]) indirectly activates mapk13 group (mapk13, mapk14a, mapk14b, mapk12a, mapk11, zgc:171775), mapk8b group (mapk8b, mapk8a, mapk9, mapk10, 105912369 [JNK]) and mapk1/mapk3/116218829 [ERK].
  slitrk3a group (slitrk1, slitrk3a, slitrk3b, slitrk2) binds ptprda/ptprdb.
  nectin3b group (nectin3b, nectin3a, nectin1a, nectin1b, nectin4a) binds nectin1a/nectin1b.
  nectin1a/nectin1b activates afdna.
  afdna activates ssx2ipb/ssx2ipa/si:ch211-286b5.4, actn1/actn4, sorbs1, vcla/vclb and cdc42 group.
  ssx2ipb/ssx2ipa/si:ch211-286b5.4 activates actb1/actb2.
  actn1/actn4 activates actb1/actb2.
  cdc42 group indirectly activates iqgap1.
  rap1aa/105901888 [RAP1A]/105892499 [RAP1B] indirectly activates iqgap1.
  sorbs1 activates actb1/actb2.
  vcla/vclb activates actb1/actb2.
  nectin3a group (nectin3b, nectin3a, pvrl2l, si:ch73-22o12.1) binds pvrl2l/si:ch73-22o12.1.
  pvrl2l/si:ch73-22o12.1 activates afdna.
  GD1b/D-Galactosyl-N-acetyl-D-galactosaminyl-(N-acetylneuraminyl)-D-galactosyl-D-glucosylceramide/N-Acetylneuraminyl-D-galactosyl-N-acetyl-D-galactosaminyl-(N-acetylneuraminyl)-D-galactosyl-D-glucosylceramide binds mag/116220021 [MAG].
  mag/116220021 [MAG] activates tuba7l group and dynll2a/dynll1.
  nectin1a group (nectin3b, nectin3a, nectin1a, nectin1b, pvrl2l, nectin4a, si:ch73-22o12.1) binds nectin3b/nectin3a.
  nectin3b/nectin3a activates afdna.
  nectin1a/nectin1b/nectin4a binds nectin4a.
  nectin4a activates afdna.
  cadm4 group (cadm4, cadm1b, cadm2b, cadm3, nectin1a, nectin1b, 105895267 [CADM1], 105900369 [CADM2]) binds cadm3.
  cadm3 activates caska, mpp3a/mpp3b/pals2b and epb41l3b group.
  mpp3a/mpp3b/pals2b indirectly activates actb1/actb2.
  caska indirectly activates actb1/actb2.
  epb41l3b group indirectly activates actb1/actb2.
  cadm1b group (cadm1b, cadm2b, nectin3b, nectin3a, cadm3, 105895267 [CADM1], 105900369 [CADM2]) binds cadm1b/105895267 [CADM1].
  cadm1b/105895267 [CADM1] activates caska, mpp3a/mpp3b/pals2b and epb41l3b group.
  116218213 [CD2]/116218214 [CD2] binds 105889839 [CD48]/si:cabz01074946.1.
  105889839 [CD48]/si:cabz01074946.1 activates sh2d1ab/105911961 [SH2D1A], si:ch73-264p11.1, ptpn6/ptpn11a/ptpn11b, inpp5d and cskl.
  sh2d1ab/105911961 [SH2D1A] activates fynb/fyna/lck.
  fynb/fyna/lck activates prkcq and inpp5d by phosphorylation.
  inpp5d indirectly activates dok1b group (dok1b, dok1a, dok2, dok2l).
  dok1b group indirectly activates rasa1b/rasa1a.
  si:ch73-264p11.1 activates fynb/fyna.
  fynb/fyna activates plcg1 group by phosphorylation.
  plcg1 group indirectly activates Calcium cation.
  plcg1 group indirectly activates mapk1/mapk3/116218829 [ERK].
  105910900 [SLAMF7] binds 105910900 [SLAMF7].
  105910900 [SLAMF7] activates sh2d1ab/105911961 [SH2D1A], si:ch73-264p11.1, ptpn6/ptpn11a/ptpn11b, inpp5d and cskl.
  crtam binds cadm1b/105895267 [CADM1].
  grb2b/grb2a/105901955 [GRB2] activates lcp2a.
  grb2b/grb2a/105901955 [GRB2] indirectly activates pik3r2 group (pik3r2, pik3r1, pik3r3b, pik3cd, pik3cb, pik3ca, 105896427 [PIK3R1_2_3], 122129273 [PIK3R1_2_3], 122133228 [PIK3R1_2_3], zgc:158659).
  pik3r2 group indirectly activates akt3b group.
  akt3b group inhibits foxo1a/foxo1b by phosphorylation.
  lcp2a indirectly activates vav2.
  vav2 indirectly activates plcg1 group.
  grb2b/grb2a/105901955 [GRB2] activates inpp5d.
  inpp5d indirectly inhibits map2k1 group (map2k1, map2k2b, map2k2a, 116219257 [MAP2K1], 105905870 [MAP2K2]), pik3r2 group and traf6/105913349 [TRAF6].
  si:dkey-1h24.6 activates pik3r2 group and grb2b/grb2a/105901955 [GRB2].
  pik3r2 group indirectly activates pdpk1b.
  pdpk1b indirectly activates akt3b group.

[Genes]
  mylk5 (105898678): myosin light chain kinase, smooth muscle [K00907; EC 2.7.11.18]
  mylk4a (105899294): myosin light chain kinase family member 4 [K00907; EC 2.7.11.18]
  mylka (105902649): myosin light chain kinase, smooth muscle [K00907; EC 2.7.11.18]
  mylk2 (105903258): myosin light chain kinase 2, skeletal\/cardiac muscle [K00907; EC 2.7.11.18]
  105905378: myosin light chain kinase, smooth muscle-like [K00907; EC 2.7.11.18]
  mylkb (105907352): myosin light chain kinase, smooth muscle [K00907; EC 2.7.11.18]
  mylk4b (105910876): myosin light chain kinase family member 4 [K00907; EC 2.7.11.18]
  mylk3 (122129510): myosin light chain kinase 3 isoform X1 [K00907; EC 2.7.11.18]
  zgc:158659 (105891463): phosphatidylinositol 4,5-bisphosphate 3-kinase catalytic subunit alpha isoform isoform X2 [K00922; EC 2.7.1.153]
  pik3cd (105898972): phosphatidylinositol 4,5-bisphosphate 3-kinase catalytic subunit delta isoform [K00922; EC 2.7.1.153]
  pik3cb (105912914): phosphatidylinositol 4,5-bisphosphate 3-kinase catalytic subunit beta isoform isoform X1 [K00922; EC 2.7.1.153]
  pik3ca (105913206): phosphatidylinositol 4,5-bisphosphate 3-kinase catalytic subunit alpha isoform [K00922; EC 2.7.1.153]
  plcg1 (105904288): 1-phosphatidylinositol 4,5-bisphosphate phosphodiesterase gamma-1 [K01116; EC 3.1.4.11]
  122130602: LOW QUALITY PROTEIN: 1-phosphatidylinositol 4,5-bisphosphate phosphodiesterase gamma-1-like [K01116; EC 3.1.4.11]
  105890386: catenin beta 1 [K02105]
  ctnnb1 (105910776): catenin beta 1 [K02105]
  105896427: phosphatidylinositol 3-kinase regulatory subunit gamma-like [K02649]
  pik3r2 (105900602): phosphatidylinositol 3-kinase regulatory subunit beta isoform X1 [K02649]
  pik3r1 (105902185): phosphatidylinositol 3-kinase regulatory subunit alpha [K02649]
  pik3r3b (105913142): phosphoinositide-3-kinase, regulatory subunit 3b (gamma) isoform X3 [K02649]
  122129273: phosphatidylinositol 3-kinase regulatory subunit gamma isoform X1 [K02649]
  122133228: phosphatidylinositol 3-kinase regulatory subunit gamma-like [K02649]
  prkcab (105892049): protein kinase C alpha type isoform X2 [K02677; EC 2.7.11.13]
  prkcaa (105900227): protein kinase C, alpha, a isoform X1 [K02677; EC 2.7.11.13]
  gsk3ba (105904055): glycogen synthase kinase-3 beta isoform X1 [K03083; EC 2.7.11.26]
  105911913: glycogen synthase kinase-3 beta isoform X1 [K03083; EC 2.7.11.26]
  inpp5d (105898308): phosphatidylinositol 3,4,5-trisphosphate 5-phosphatase 1 isoform X1 [K03084; EC 3.1.3.86]
  traf6 (105889045): TNF receptor-associated factor 6 [K03175; EC 2.3.2.27]
  105913349: TNF receptor-associated factor 6-like [K03175; EC 2.3.2.27]
  fga (105904869): fibrinogen alpha chain [K03903]
  fgb (105904872): fibrinogen beta chain [K03904]
  fgg (105904006): fibrinogen gamma chain [K03905]
  pard3aa (105896310): partitioning defective protein 3 [K04237]
  rasa1b (105890812): ras GTPase-activating protein 1 [K04352]
  rasa1a (105901256): ras GTPase-activating protein 1 [K04352]
  105901888: ras-related protein Rap-1A-like [K04353]
  rap1aa (105902222): RAP1A, member of RAS oncogene family a [K04353]
  fgfr1a (105902754): fibroblast growth factor receptor 1-A isoform X2 [K04362; EC 2.7.10.1]
  fgfr1b (105912648): fibroblast growth factor receptor 1b isoform X1 [K04362; EC 2.7.10.1]
  grb2b (105892101): growth factor receptor-bound protein 2b [K04364]
  105901955: growth factor receptor-bound protein 2-like [K04364]
  grb2a (105901960): growth factor receptor-bound protein 2-like isoform X1 [K04364]
  map2k1 (105892387): LOW QUALITY PROTEIN: dual specificity mitogen-activated protein kinase kinase 1 [K04368; EC 2.7.12.2]
  116219257: dual specificity mitogen-activated protein kinase kinase 1-like [K04368; EC 2.7.12.2]
  105905870: dual specificity mitogen-activated protein kinase kinase 2-like [K04369; EC 2.7.12.2]
  map2k2b (116219516): dual specificity mitogen-activated protein kinase kinase 2 [K04369; EC 2.7.12.2]
  map2k2a (122132003): dual specificity mitogen-activated protein kinase kinase 2-like [K04369; EC 2.7.12.2]
  mapk1 (105889999): mitogen-activated protein kinase 1 [K04371; EC 2.7.11.24]
  mapk3 (105910285): mitogen-activated protein kinase 3 [K04371; EC 2.7.11.24]
  116218829: mitogen-activated protein kinase 1-like [K04371; EC 2.7.11.24]
  rac1a (122130089): ras-related C3 botulinum toxin substrate 1 [K04392]
  122130579: ras-related C3 botulinum toxin substrate 1-like [K04392]
  105892051: cell division control protein 42 homolog [K04393]
  cdc42 (105895933): LOW QUALITY PROTEIN: cell division control protein 42 homolog [K04393]
  cdc42l (105901650): cell division cycle 42, like [K04393]
  105906845: cell division control protein 42 homolog [K04393]
  pak1 (105907831): serine/threonine-protein kinase PAK 1 [K04409; EC 2.7.11.1]
  pak2b (105898321): serine/threonine-protein kinase PAK 2b isoform X1 [K04410; EC 2.7.11.1]
  pak2a (105906139): serine/threonine-protein kinase PAK 2a [K04410; EC 2.7.11.1]
  mapk8b (105893927): mitogen-activated protein kinase 8 isoform X1 [K04440; EC 2.7.11.24]
  mapk8a (105904364): mitogen-activated protein kinase 8 isoform X2 [K04440; EC 2.7.11.24]
  mapk9 (105907444): mitogen-activated protein kinase 9 isoform X1 [K04440; EC 2.7.11.24]
  mapk10 (105911485): mitogen-activated protein kinase 10 isoform X3 [K04440; EC 2.7.11.24]
  105912369: mitogen-activated protein kinase 9-like [K04440; EC 2.7.11.24]
  zgc:171775 (105889751): STKc_p38 domain-containing protein [K04441; EC 2.7.11.24]
  mapk13 (105889772): mitogen-activated protein kinase 13 [K04441; EC 2.7.11.24]
  mapk14a (105893670): mitogen-activated protein kinase 14A [K04441; EC 2.7.11.24]
  mapk14b (105898139): mitogen-activated protein kinase 14B isoform X1 [K04441; EC 2.7.11.24]
  mapk12a (105905144): mitogen-activated protein kinase 12 [K04441; EC 2.7.11.24]
  mapk11 (105911368): mitogen-activated protein kinase 11 isoform X1 [K04441; EC 2.7.11.24]
  akt3b (105895803): RAC-gamma serine/threonine-protein kinase [K04456; EC 2.7.11.1]
  akt2 (105899505): RAC-beta serine/threonine-protein kinase [K04456; EC 2.7.11.1]
  105907254: RAC-alpha serine/threonine-protein kinase-like [K04456; EC 2.7.11.1]
  akt1 (105908327): RAC-alpha serine/threonine-protein kinase [K04456; EC 2.7.11.1]
  akt3a (105912451): RAC-gamma serine/threonine-protein kinase isoform X1 [K04456; EC 2.7.11.1]
  rhoac (105890655): rho-related GTP-binding protein RhoA-C [K04513]
  rhoaa (105893671): rho-related GTP-binding protein RhoA-C-like [K04513]
  rhoab (105900164): rho-related GTP-binding protein RhoA-B [K04513]
  rhocb (105902219): rho-related GTP-binding protein RhoA-D [K04513]
  105904931: rho-related GTP-binding protein RhoA-B [K04513]
  rhoca (105908082): ras homolog family member Ca [K04513]
  appa (105889592): amyloid beta (A4) precursor protein a isoform X1 [K04520]
  appb (105907928): amyloid beta (A4) precursor protein b isoform X1 [K04520]
  105909293: interleukin-1 receptor accessory protein [K04723]
  scn8aa (105897301): voltage-gated sodium channel type VIII alpha [K04840]
  scn8ab (105897860): voltage-gated sodium channel type VIII alpha [K04840]
  kcna1b (105912431): potassium voltage-gated channel Shaker-related subfamily A member 1 [K04874]
  kcna1a (105913409): potassium voltage-gated channel Shaker-related subfamily A member 1 [K04874]
  kcna2b (105906399): potassium voltage-gated channel Shaker-related subfamily A member 2 [K04875]
  105907792: potassium voltage-gated channel Shaker-related subfamily A member 2 [K04875]
  kcna4 (105893036): potassium voltage-gated channel Shaker-related subfamily A member 4 [K04877]
  105912408: potassium voltage-gated channel Shaker-related subfamily A member 6 [K04879]
  kcna6a (105913401): potassium voltage-gated channel Shaker-related subfamily A member 6 [K04879]
  kcnq3 (105896894): potassium voltage-gated channel KQT-like subfamily member 3 [K04928]
  trpc6a (105895379): transient receptor potential cation channel subfamily C member 6 [K04969]
  kdr (105895252): LOW QUALITY PROTEIN: vascular endothelial growth factor receptor 2 [K05098; EC 2.7.10.1]
  ntrk3a (105892129): NT-3 growth factor receptor [K05101; EC 2.7.10.1]
  ntrk3b (105893046): NT-3 growth factor receptor isoform X1 [K05101; EC 2.7.10.1]
  il1rapl1b (105908740): interleukin-1 receptor accessory protein-like 1-B isoform X6 [K05170]
  105912533: interleukin-1 receptor accessory protein-like 1-A [K05170]
  baiap2b (105893577): brain-specific angiogenesis inhibitor 1-associated protein 2 isoform X1 [K05627]
  zgc:158689 (105896133): brain-specific angiogenesis inhibitor 1-associated protein 2 isoform X1 [K05627]
  baiap2a (105898605): brain-specific angiogenesis inhibitor 1-associated protein 2a isoform X1 [K05627]
